Lipoprotein biosynthesis (diacylglyceryl transfer) in Mycoplasma miroungigenitalium

Class: Protein modification. Proteins placed by automatic annotation (unreviewed entries).

Member: phosphatidylglycerol--prolipoprotein diacylglyceryl transferase (EC 2.5.1.145). Genes: lgt (HLA87_02670, A0A6M4JC61)
  L-cysteinyl-[prolipoprotein] + a 1,2-diacyl-sn-glycero-3-phospho-(1'-sn-glycerol) = an S-1,2-diacyl-sn-glyceryl-L-cysteinyl-[prolipoprotein] + sn-glycerol 1-phosphate + H(+) [RHEA:56712]
